5-phospho-alpha-D-ribose 1-diphosphate biosynthesis in Clytia hemisphaerica

Class: Metabolic intermediate biosynthesis. Proteins placed by automatic annotation (unreviewed entries).

Sub-pathway: 5-phospho-alpha-D-ribose 1-diphosphate from D-ribose 5-phosphate (route I)
Step 1 of 1: ribose-phosphate diphosphokinase (EC 2.7.6.1). Genes: CLYHEMG008679 (A0A7M5V2Z7)
  D-ribose 5-phosphate + ATP = 5-phospho-alpha-D-ribose 1-diphosphate + AMP + H(+) [RHEA:15609]
